Organism: Pararhizobium T808, genome GCF_029277445.1 (Alphaproteobacteria); 22 of 26 orthologous groups of one pathway present.

- AlaS, Alanyl-tRNA synthetase (COG0013; EC 6.1.1.7): PYR65_RS12315 (WP_276118182.1, 887 aa)
  tRNA(Ala) + L-alanine + ATP = L-alanyl-tRNA(Ala) + AMP + diphosphate
- ArgS, Arginyl-tRNA synthetase (COG0018; EC 6.1.1.19): PYR65_RS13855 (WP_276118418.1, 586 aa)
  tRNA(Arg) + L-arginine + ATP = L-arginyl-tRNA(Arg) + AMP + diphosphate
- AspS, Aspartyl-tRNA synthetase (COG0173; EC 6.1.1.12): PYR65_RS15730 (WP_276118633.1, 597 aa)
  tRNA(Asp) + L-aspartate + ATP = L-aspartyl-tRNA(Asp) + AMP + diphosphate
- CysS, Cysteinyl-tRNA synthetase (COG0215; EC 6.1.1.16): PYR65_RS16200 (WP_276118708.1, 463 aa)
  tRNA(Cys) + L-cysteine + ATP = L-cysteinyl-tRNA(Cys) + AMP + diphosphate
- GatA, Asp-tRNAAsn/Glu-tRNAGln amidotransferase A subunit or related amidase (COG0154; EC 6.3.5.7): PYR65_RS01210 (WP_276119582.1, 456 aa), PYR65_RS15055 (WP_276118553.1, 493 aa), PYR65_RS21695 (WP_276121533.1, 453 aa)
  L-glutamyl-tRNA(Gln) + L-glutamine + ATP + H2O = L-glutaminyl-tRNA(Gln) + L-glutamate + ADP + phosphate + H(+)
- GatB, Asp-tRNAAsn/Glu-tRNAGln amidotransferase B subunit (COG0064): PYR65_RS15020 (WP_276118546.1, 500 aa)
- GatC, Asp-tRNAAsn/Glu-tRNAGln amidotransferase C subunit (COG0721): PYR65_RS15060 (WP_276118554.1, 95 aa)
- GlyS, Glycyl-tRNA synthetase beta subunit (COG0751; EC 6.1.1.14): PYR65_RS17975 (WP_276118962.1, 784 aa)
  tRNA(Gly) + glycine + ATP = glycyl-tRNA(Gly) + AMP + diphosphate
- GlyQ, Glycyl-tRNA synthetase alpha subunit (COG0752; EC 6.1.1.14): PYR65_RS18015 (WP_060636473.1, 320 aa)
  tRNA(Gly) + glycine + ATP = glycyl-tRNA(Gly) + AMP + diphosphate
- HisS, Histidyl-tRNA synthetase (COG0124; EC 6.1.1.21): PYR65_RS18395 (WP_276119023.1, 493 aa)
  tRNA(His) + L-histidine + ATP = L-histidyl-tRNA(His) + AMP + diphosphate + H(+)
- IleS, Isoleucyl-tRNA synthetase (COG0060; EC 6.1.1.5): PYR65_RS18315 (WP_276119011.1, 971 aa)
  tRNA(Ile) + L-isoleucine + ATP = L-isoleucyl-tRNA(Ile) + AMP + diphosphate
- LeuS, Leucyl-tRNA synthetase (COG0495; EC 6.1.1.4): PYR65_RS01770 (WP_276119655.1, 876 aa)
  tRNA(Leu) + L-leucine + ATP = L-leucyl-tRNA(Leu) + AMP + diphosphate
- LysU, Lysyl-tRNA synthetase (class II) (COG1190; EC 6.1.1.6): PYR65_RS04355 (WP_276120034.1, 497 aa)
  tRNA(Lys) + L-lysine + ATP = L-lysyl-tRNA(Lys) + AMP + diphosphate
- MetG, Methionyl-tRNA synthetase (COG0143; EC 6.1.1.10): PYR65_RS13190 (WP_276118323.1, 516 aa)
  tRNA(Met) + L-methionine + ATP = L-methionyl-tRNA(Met) + AMP + diphosphate
- PheS, Phenylalanyl-tRNA synthetase alpha subunit (COG0016; EC 6.1.1.20): PYR65_RS00815 (WP_276119523.1, 361 aa)
  tRNA(Phe) + L-phenylalanine + ATP = L-phenylalanyl-tRNA(Phe) + AMP + diphosphate + H(+)
- PheT, Phenylalanyl-tRNA synthetase beta subunit (COG0072; EC 6.1.1.20): PYR65_RS00835 (WP_276119527.1, 808 aa)
  tRNA(Phe) + L-phenylalanine + ATP = L-phenylalanyl-tRNA(Phe) + AMP + diphosphate + H(+)
- ProS, Prolyl-tRNA synthetase (COG0442; EC 6.1.1.15): PYR65_RS15205 (WP_276118573.1, 442 aa)
  tRNA(Pro) + L-proline + ATP = L-prolyl-tRNA(Pro) + AMP + diphosphate
- SerS, Seryl-tRNA synthetase (COG0172; EC 6.1.1.11): PYR65_RS13815 (WP_276118414.1, 427 aa)
  (1) tRNA(Ser) + L-serine + ATP = L-seryl-tRNA(Ser) + AMP + diphosphate + H(+). (2) tRNA(Sec) + L-serine + ATP = L-seryl-tRNA(Sec) + AMP + diphosphate + H(+)
- TrpS, Tryptophanyl-tRNA synthetase (COG0180; EC 6.1.1.2): PYR65_RS20710 (WP_060638113.1, 355 aa)
  tRNA(Trp) + L-tryptophan + ATP = L-tryptophyl-tRNA(Trp) + AMP + diphosphate + H(+)
- TyrS, Tyrosyl-tRNA synthetase (COG0162; EC 6.1.1.1): PYR65_RS12575 (WP_276118223.1, 417 aa)
  tRNA(Tyr) + L-tyrosine + ATP = L-tyrosyl-tRNA(Tyr) + AMP + diphosphate + H(+)
- ThrS, Threonyl-tRNA synthetase (COG0441; EC 6.1.1.3): PYR65_RS14440 (WP_276118498.1, 662 aa)
  tRNA(Thr) + L-threonine + ATP = L-threonyl-tRNA(Thr) + AMP + diphosphate + H(+)
- ValS, Valyl-tRNA synthetase (COG0525; EC 6.1.1.9): PYR65_RS13900 (WP_276118424.1, 946 aa)
  tRNA(Val) + L-valine + ATP = L-valyl-tRNA(Val) + AMP + diphosphate
Not found in this genome: AsnS (COG0017), GRS1 (COG0423), LysS (COG1384), SepRS (COG2024)

Pathway or system: Aminoacyl-tRNA synthetases.
